Riboflavin biosynthesis in Crenobacter luteus

Class: Cofactor biosynthesis. Proteins placed by automatic annotation (unreviewed entries).

Sub-pathway: 2-hydroxy-3-oxobutyl phosphate from D-ribulose 5-phosphate
Step 1 of 1: 3,4-dihydroxy-2-butanone-4-phosphate synthase (EC 4.1.99.12). Genes: ribB (AVW16_04610, A0A165G486)
  D-ribulose 5-phosphate = (2S)-2-hydroxy-3-oxobutyl phosphate + formate + H(+) [RHEA:18457]

Sub-pathway: 5-amino-6-(D-ribitylamino)uracil from GTP
Step 1 of 4: GTP cyclohydrolase II (EC 3.5.4.25). Genes: ribA (AVW16_04190, A0A163DSB3)
  GTP + 4 H2O = 2,5-diamino-6-hydroxy-4-(5-phosphoribosylamino)-pyrimidine + formate + 2 phosphate + 3 H(+) [RHEA:23704]
Step 2 of 4: diaminohydroxyphosphoribosylaminopyrimidine deaminase (EC 3.5.4.26); 5-amino-6-(5-phosphoribosylamino)uracil reductase (EC 1.1.1.193). Genes: AVW16_03325 (A0A161TLK7)
  2,5-diamino-6-hydroxy-4-(5-phosphoribosylamino)-pyrimidine + H2O + H(+) = 5-amino-6-(5-phospho-D-ribosylamino)uracil + NH4(+) [RHEA:21868]
  5-amino-6-(5-phospho-D-ribitylamino)uracil + NADP(+) = 5-amino-6-(5-phospho-D-ribosylamino)uracil + NADPH + H(+) [RHEA:17845]

Sub-pathway: riboflavin from 2-hydroxy-3-oxobutyl phosphate and 5-amino-6-(D-ribitylamino)uracil
Step 1 of 2: 6,7-dimethyl-8-ribityllumazine synthase (EC 2.5.1.78). Genes: ribH (AVW16_04605, A0A163DNQ1)
  (2S)-2-hydroxy-3-oxobutyl phosphate + 5-amino-6-(D-ribitylamino)uracil = 6,7-dimethyl-8-(1-D-ribityl)lumazine + phosphate + 2 H2O + H(+) [RHEA:26152]
